Organism: Mus musculus
Source: Rat Genome Database disease ontology annotations
Evidence codes: ISO sequence orthology

Genes annotated directly (1):
- Cic (capicua transcriptional repressor): ISO from OMIM; ISO from ClinVar PMID:25741868

Disease: autosomal dominant intellectual developmental disorder 45
An autosomal dominant intellectual developmental disorder that has material basis in heterozygous mutation in the CIC gene on chromosome 19q13.
Identifier: DOID:0080236
Synonyms: autosomal dominant mental retardation 45; CIC-RELATED CONDITION; INTELLECTUAL DISABILITY, AUTOSOMAL DOMINANT 45; MRD45
Parent terms: is a autosomal dominant intellectual developmental disorder
